5-phospho-alpha-D-ribose 1-diphosphate biosynthesis in Pygoscelis adeliae

Class: Metabolic intermediate biosynthesis. Proteins placed by automatic annotation (unreviewed entries).

Sub-pathway: 5-phospho-alpha-D-ribose 1-diphosphate from D-ribose 5-phosphate (route I)
Step 1 of 1: ribose-phosphate diphosphokinase (EC 2.7.6.1). Genes: AS28_13391 (A0A093PNL8)
  D-ribose 5-phosphate + ATP = 5-phospho-alpha-D-ribose 1-diphosphate + AMP + H(+) [RHEA:15609]

Not placed at a step:
Other members. Genes: AS28_14142 (A0A093PE18)
